Glycerophospholipid metabolism in Rubrimonas cliftonensis DSM 15345
Subsystem of EMBL GEMs Rubrimonas cliftonensis DSM 15345, a genome-scale metabolic model of Rubrimonas cliftonensis DSM 15345. It holds 114 reactions and 18 genes.
The model file names no subsystems; reactions are grouped by the subsystem or pathway that their identifiers have in BiGG, VMH, KEGG or MetaCyc, so a group may be only a fragment of its pathway.

1. 2-acyl-glycerophospho-ethanolamine acyltransferase (n-C14:0)
   2-Acyl-sn-glycero-3-phosphoethanolamine (n-C14:0) + ATP + Tetradecanoate (n-C14:0) => AMP + Phosphatidylethanolamine (ditetradecanoyl, n-C14:0) + Diphosphate  (cytosol)
   Genes: WP_093249421.1 or WP_093256269.1

2. 2-acyl-glycerophospho-ethanolamine acyltransferase (n-C16:0), EC 2.3.1.40
   2-Acyl-sn-glycero-3-phosphoethanolamine (n-C16:0) + ATP + Hexadecanoate (n-C16:0) => AMP + Phosphatidylethanolamine (dihexadecanoyl, n-C16:0) + Diphosphate  (cytosol)
   Genes: WP_093249421.1 or WP_093256269.1

3. 2-acyl-glycerophospho-ethanolamine acyltransferase (n-C16:1)
   2-Acyl-sn-glycero-3-phosphoethanolamine (n-C16:1) + ATP + Hexadecenoate (n-C16:1) => AMP + Phosphatidylethanolamine (dihexadec-9enoyl, n-C16:1) + Diphosphate  (cytosol)
   Genes: WP_093249421.1 or WP_093256269.1

4. Acyl-(acyl carrier protein):phosphate acyltransferase (C12:0)
   Dodecanoyl-ACP (n-C12:0ACP) + H+ + Phosphate => Acyl carrier protein + Dodecanoly-phosphate (n-C12:0)  (cytosol)
   Genes: WP_093249273.1 or (WP_093249273.1 and WP_093251477.1)

5. Acyl-phosphate:glycerol-3-phosphate acyltransferase (C12:0)
   Dodecanoly-phosphate (n-C12:0) + Glycerol 3-phosphate => 1-dodecanoyl-sn-glycerol 3-phosphate + H+ + Phosphate  (cytosol)
   Genes: WP_093249957.1

6. 1-tetradecanoyl-sn-glycerol 3-phosphate O-acyltransferase (n-C12:0), EC 2.3.1.51
   1-dodecanoyl-sn-glycerol 3-phosphate + Dodecanoyl-ACP (n-C12:0ACP) => Acyl carrier protein + 1,2-didodecanoyl-sn-glycerol 3-phosphate  (cytosol)
   Genes: WP_093253285.1

7. CDP-diacylglycerol synthetase (n-C12:0), EC 2.7.7.41
   CTP + H+ + 1,2-didodecanoyl-sn-glycerol 3-phosphate => CDP-1,2-didodecanoylglycerol + Diphosphate  (cytosol)
   Genes: WP_093248630.1

8. Phosphatidylglycerol synthase (n-C12:0), EC 2.7.8.5
   CDP-1,2-didodecanoylglycerol + Glycerol 3-phosphate => CMP + H+ + Phosphatidylglycerophosphate (didodecanoyl, n-C12:0)  (cytosol)
   Genes: WP_093255820.1

9. Phosphatidylglycerol phosphate phosphatase (n-C14:0), EC 3.1.3.27
   H2O + Phosphatidylglycerophosphate (didodecanoyl, n-C12:0) => Phosphatidylglycerol (didodecanoyl, n-C12:0) + Phosphate  (cytosol)
   Genes: WP_093247645.1

10. Acyl-(acyl carrier protein):phosphate acyltransferase (C14:0)
   H+ + Myristoyl-ACP (n-C14:0ACP) + Phosphate => Acyl carrier protein + Tetradecanoyl-phosphate (n-C14:0)  (cytosol)
   Genes: WP_093249273.1 or (WP_093249273.1 and WP_093251477.1)

11. Acyl-phosphate:glycerol-3-phosphate acyltransferase (C14:0)
   Glycerol 3-phosphate + Tetradecanoyl-phosphate (n-C14:0) => 1-tetradecanoyl-sn-glycerol 3-phosphate + H+ + Phosphate  (cytosol)
   Genes: WP_093249957.1

12. 1-tetradecanoyl-sn-glycerol 3-phosphate O-acyltransferase (n-C14:0), EC 2.3.1.51
   1-tetradecanoyl-sn-glycerol 3-phosphate + Myristoyl-ACP (n-C14:0ACP) => Acyl carrier protein + 1,2-ditetradecanoyl-sn-glycerol 3-phosphate  (cytosol)
   Genes: WP_093253285.1

13. CDP-diacylglycerol synthetase (n-C14:0), EC 2.7.7.41
   CTP + H+ + 1,2-ditetradecanoyl-sn-glycerol 3-phosphate => CDP-1,2-ditetradecanoylglycerol + Diphosphate  (cytosol)
   Genes: WP_093248630.1

14. Phosphatidylglycerol synthase (n-C14:0)
   CDP-1,2-ditetradecanoylglycerol + Glycerol 3-phosphate => CMP + H+ + Phosphatidylglycerophosphate (ditetradecanoyl, n-C14:0)  (cytosol)
   Genes: WP_093255820.1

15. Phosphatidylglycerol phosphate phosphatase (n-C14:0)
   H2O + Phosphatidylglycerophosphate (ditetradecanoyl, n-C14:0) => Phosphatidylglycerol (ditetradecanoyl, n-C14:0) + Phosphate  (cytosol)
   Genes: WP_093247645.1

16. Acyl-(acyl carrier protein):phosphate acyltransferase (C14:1)
   H+ + Phosphate + Cis-tetradec-7-enoyl-[acyl-carrier protein] (n-C14:1) => Acyl carrier protein + Tetradecanoyl-phosphate (n-C14:1)  (cytosol)
   Genes: WP_093249273.1 or (WP_093249273.1 and WP_093251477.1)

17. Acyl-phosphate:glycerol-3-phosphate acyltransferase (C14:1)
   Glycerol 3-phosphate + Tetradecanoyl-phosphate (n-C14:1) => 1-tetradec-7-enoyl-sn-glycerol 3-phosphate + H+ + Phosphate  (cytosol)
   Genes: WP_093249957.1

18. 1-tetradec-7-enoyl-sn-glycerol 3-phosphate O-acyltransferase (n-C14:1), EC 2.3.1.51
   1-tetradec-7-enoyl-sn-glycerol 3-phosphate + Cis-tetradec-7-enoyl-[acyl-carrier protein] (n-C14:1) => Acyl carrier protein + 1,2-ditetradec-7-enoyl-sn-glycerol 3-phosphate  (cytosol)
   Genes: WP_093253285.1

19. CDP-diacylglycerol synthetase (n-C14:1), EC 2.7.7.41
   CTP + H+ + 1,2-ditetradec-7-enoyl-sn-glycerol 3-phosphate => CDP-1,2-ditetradec-7-enoylglycerol + Diphosphate  (cytosol)
   Genes: WP_093248630.1

20. Phosphatidylglycerol synthase (n-C14:1)
   CDP-1,2-ditetradec-7-enoylglycerol + Glycerol 3-phosphate => CMP + H+ + Phosphatidylglycerophosphate (ditetradec-7-enoyl, n-C14:1)  (cytosol)
   Genes: WP_093255820.1

21. Phosphatidylglycerol phosphate phosphatase (n-C14:1)
   H2O + Phosphatidylglycerophosphate (ditetradec-7-enoyl, n-C14:1) => Phosphatidylglycerol (ditetradec-7-enoyl, n-C14:1) + Phosphate  (cytosol)
   Genes: WP_093247645.1

22. Acyl-(acyl carrier protein):phosphate acyltransferase (C16:0)
   H+ + Palmitoyl-ACP (n-C16:0ACP) + Phosphate => Acyl carrier protein + Hexadecanoyl-phosphate (n-C16:0)  (cytosol)
   Genes: WP_093249273.1 or (WP_093249273.1 and WP_093251477.1)

23. Acyl-phosphate:glycerol-3-phosphate acyltransferase (C16:0)
   Glycerol 3-phosphate + Hexadecanoyl-phosphate (n-C16:0) => 1-hexadecanoyl-sn-glycerol 3-phosphate + H+ + Phosphate  (cytosol)
   Genes: WP_093249957.1

24. 1-hexadecanoyl-sn-glycerol 3-phosphate O-acyltransferase (n-C16:0), EC 2.3.1.51
   1-hexadecanoyl-sn-glycerol 3-phosphate + Palmitoyl-ACP (n-C16:0ACP) => Acyl carrier protein + 1,2-dihexadecanoyl-sn-glycerol 3-phosphate  (cytosol)
   Genes: WP_093247830.1 or WP_093253285.1

25. CDP-diacylglycerol synthetase (n-C16:0), EC 2.7.7.41
   CTP + H+ + 1,2-dihexadecanoyl-sn-glycerol 3-phosphate => CDP-1,2-dihexadecanoylglycerol + Diphosphate  (cytosol)
   Genes: WP_093248630.1

26. Phosphatidylglycerol synthase (n-C16:0), EC 2.7.8.5
   CDP-1,2-dihexadecanoylglycerol + Glycerol 3-phosphate => CMP + H+ + Phosphatidylglycerophosphate (dihexadecanoyl, n-C16:0)  (cytosol)
   Genes: WP_093255820.1

27. Phosphatidylglycerol phosphate phosphatase (n-C16:0), EC 3.1.3.27
   H2O + Phosphatidylglycerophosphate (dihexadecanoyl, n-C16:0) => Phosphatidylglycerol (dihexadecanoyl, n-C16:0) + Phosphate  (cytosol)
   Genes: WP_093247645.1

28. Acyl-(acyl carrier protein):phosphate acyltransferase (C16:1)
   H+ + Cis-hexadec-9-enoyl-[acyl-carrier protein] (n-C16:1) + Phosphate => Acyl carrier protein + Hexadecanoyl-phosphate (n-C16:1)  (cytosol)
   Genes: WP_093249273.1 or (WP_093249273.1 and WP_093251477.1)

29. Acyl-phosphate:glycerol-3-phosphate acyltransferase (C16:1)
   Glycerol 3-phosphate + Hexadecanoyl-phosphate (n-C16:1) => 1-hexadec-9-enoyl-sn-glycerol 3-phosphate + H+ + Phosphate  (cytosol)
   Genes: WP_093249957.1

30. 1-hexadec-7-enoyl-sn-glycerol 3-phosphate O-acyltransferase (n-C16:1), EC 2.3.1.51
   1-hexadec-9-enoyl-sn-glycerol 3-phosphate + Cis-hexadec-9-enoyl-[acyl-carrier protein] (n-C16:1) => Acyl carrier protein + 1,2-dihexadec-9-enoyl-sn-glycerol 3-phosphate  (cytosol)
   Genes: WP_093253285.1

31. CDP-diacylglycerol synthetase (n-C16:1), EC 2.7.7.41
   CTP + H+ + 1,2-dihexadec-9-enoyl-sn-glycerol 3-phosphate => CDP-1,2-dihexadec-9-enoylglycerol + Diphosphate  (cytosol)
   Genes: WP_093248630.1

32. Phosphatidylglycerol synthase (n-C16:1), EC 2.7.8.5
   CDP-1,2-dihexadec-9-enoylglycerol + Glycerol 3-phosphate => CMP + H+ + Phosphatidylglycerophosphate (dihexadec-9-enoyl, n-C16:1)  (cytosol)
   Genes: WP_093255820.1

33. Phosphatidylglycerol phosphate phosphatase (n-C16:1), EC 3.1.3.27
   H2O + Phosphatidylglycerophosphate (dihexadec-9-enoyl, n-C16:1) => Phosphatidylglycerol (dihexadec-9-enoyl, n-C16:1) + Phosphate  (cytosol)
   Genes: WP_093247645.1

34. Acyl-(acyl carrier protein):phosphate acyltransferase (C18:0)
   H+ + Octadecanoyl-ACP (n-C18:0ACP) + Phosphate => Acyl carrier protein + Octadecanoyl-phosphate (n-C18:0)  (cytosol)
   Genes: WP_093249273.1 or (WP_093249273.1 and WP_093251477.1)

35. Acyl-phosphate:glycerol-3-phosphate acyltransferase (C18:0)
   Glycerol 3-phosphate + Octadecanoyl-phosphate (n-C18:0) => 1-octadecanoyl-sn-glycerol 3-phosphate + H+ + Phosphate  (cytosol)
   Genes: WP_093249957.1

36. 1-octadecanoyl-sn-glycerol 3-phosphate O-acyltransferase (n-C18:0), EC 2.3.1.51
   1-octadecanoyl-sn-glycerol 3-phosphate + Octadecanoyl-ACP (n-C18:0ACP) => Acyl carrier protein + 1,2-dioctadecanoyl-sn-glycerol 3-phosphate  (cytosol)
   Genes: WP_093253285.1

37. CDP-diacylglycerol synthetase (n-C18:0), EC 2.7.7.41
   CTP + H+ + 1,2-dioctadecanoyl-sn-glycerol 3-phosphate => CDP-1,2-dioctadecanoylglycerol + Diphosphate  (cytosol)
   Genes: WP_093248630.1

38. Phosphatidylglycerol synthase (n-C18:0), EC 2.7.8.5
   CDP-1,2-dioctadecanoylglycerol + Glycerol 3-phosphate => CMP + H+ + Phosphatidylglycerophosphate (dioctadecanoyl, n-C18:0)  (cytosol)
   Genes: WP_093255820.1

39. Phosphatidylglycerol phosphate phosphatase (n-C18:0), EC 3.1.3.27
   H2O + Phosphatidylglycerophosphate (dioctadecanoyl, n-C18:0) => Phosphatidylglycerol (dioctadecanoyl, n-C18:0) + Phosphate  (cytosol)
   Genes: WP_093247645.1

40. Phosphatidylserine syntase (n-C18:0), EC 2.7.8.8
   CDP-1,2-dioctadecanoylglycerol + L-Serine => CMP + H+ + Phosphatidylserine (dioctadecanoyl, n-C18:0)  (cytosol)

41. Phosphatidylserine decarboxylase (n-C18:0), EC 4.1.1.65
   H+ + Phosphatidylserine (dioctadecanoyl, n-C18:0) => CO2 + Phosphatidylethanolamine (dioctadecanoyl, n-C18:0)  (cytosol)

42. Acyl-(acyl carrier protein):phosphate acyltransferase (C18:1)
   H+ + Cis-octadec-11-enoyl-[acyl-carrier protein] (n-C18:1) + Phosphate => Acyl carrier protein + Octadecanoyl-phosphate (n-C18:1)  (cytosol)
   Genes: WP_093249273.1 or (WP_093249273.1 and WP_093251477.1)

43. Acyl-phosphate:glycerol-3-phosphate acyltransferase (C18:1)
   Glycerol 3-phosphate + Octadecanoyl-phosphate (n-C18:1) => 1-octadec-11-enoyl-sn-glycerol 3-phosphate + H+ + Phosphate  (cytosol)
   Genes: WP_093249957.1

44. 1-octadec-7-enoyl-sn-glycerol 3-phosphate O-acyltransferase (n-C18:1), EC 2.3.1.51
   1-octadec-11-enoyl-sn-glycerol 3-phosphate + Cis-octadec-11-enoyl-[acyl-carrier protein] (n-C18:1) => Acyl carrier protein + 1,2-dioctadec-11-enoyl-sn-glycerol 3-phosphate  (cytosol)
   Genes: WP_093253285.1

45. CDP-diacylglycerol synthetase (n-C18:1), EC 2.7.7.41
   CTP + H+ + 1,2-dioctadec-11-enoyl-sn-glycerol 3-phosphate => CDP-1,2-dioctadec-11-enoylglycerol + Diphosphate  (cytosol)
   Genes: WP_093248630.1

46. Phosphatidylglycerol synthase (n-C18:1), EC 2.7.8.5
   CDP-1,2-dioctadec-11-enoylglycerol + Glycerol 3-phosphate => CMP + H+ + Phosphatidylglycerophosphate (dioctadec-11-enoyl, n-C18:1)  (cytosol)
   Genes: WP_093255820.1

47. Phosphatidylglycerol phosphate phosphatase (n-C18:1), EC 3.1.3.27
   H2O + Phosphatidylglycerophosphate (dioctadec-11-enoyl, n-C18:1) => Phosphatidylglycerol (dioctadec-11-enoyl, n-C18:1) + Phosphate  (cytosol)
   Genes: WP_093247645.1

48. Glycerophosphodiester phosphodiesterase (Glycerophosphocholine), EC 3.1.4.46
   Sn-Glycero-3-phosphocholine + H2O => Choline + Glycerol 3-phosphate + H+  (cytosol)
   Genes: WP_093250137.1 or WP_093253495.1 or WP_093253945.1

49. Glycerol-3-phosphate dehydrogenase (NAD), EC 1.1.1.94
   Glycerol 3-phosphate + NAD+ <=> Dihydroxyacetone phosphate + H+ + NADH  (cytosol)
   Genes: WP_093250354.1 or WP_093250900.1

50. Glycerol-3-phosphate dehydrogenase (NADP), EC 1.1.1.94
   Dihydroxyacetone phosphate + H+ + NADPH => Glycerol 3-phosphate + NADP+  (cytosol)
   Genes: WP_093250354.1

51. Glycerophosphodiester phosphodiesterase (Glycerophosphocholine), EC 3.1.4.46
   Sn-Glycero-3-phosphocholine + H2O => Choline + Glycerol 3-phosphate + H+  (periplasm)
   Genes: WP_093253495.1

52. Glycerophosphodiester phosphodiesterase (Glycerophosphoethanolamine), EC 3.1.4.46
   Sn-Glycero-3-phosphoethanolamine + H2O => Ethanolamine + Glycerol 3-phosphate + H+  (cytosol)
   Genes: WP_093250137.1 or WP_093253495.1 or WP_093253945.1 or WP_093255040.1

53. Glycerophosphodiester phosphodiesterase (Glycerophosphoserine), EC 3.1.4.46
   Glycerophosphoserine + H2O => Glycerol 3-phosphate + H+ + L-Serine  (cytosol)
   Genes: WP_093253495.1 or WP_093253945.1

54. Glycerophosphodiester phosphodiesterase (Glycerophosphoserine), EC 3.1.4.46
   Glycerophosphoserine + H2O => Glycerol 3-phosphate + H+ + L-Serine  (periplasm)
   Genes: WP_093253495.1

55. Glycerophosphodiester phosphodiesterase (Glycerophosphoinositol), EC 3.1.4.44
   Sn-Glycero-3-phospho-1-inositol + H2O => Glycerol 3-phosphate + H+ + Myo-Inositol  (cytosol)
   Genes: WP_093253495.1 or WP_093253945.1

56. Glycerophosphodiester phosphodiesterase (Glycerophosphoinositol), EC 3.1.4.44
   Sn-Glycero-3-phospho-1-inositol + H2O => Glycerol 3-phosphate + H+ + Myo-Inositol  (periplasm)
   Genes: WP_093253495.1

57. Lysophospholipase L2 (2-acylglycerophosphoglycerol, n-C12:0)
   2-Acyl-sn-glycero-3-phosphoglycerol (n-C12:0) + H2O => Dodecanoate (n-C12:0) + Glycerophosphoglycerol + H+  (cytosol)
   Genes: WP_093255818.1

58. 2-acyl-glycerophospho-ethanolamine acyltransferase (n-C12:0)
   2-Acyl-sn-glycero-3-phosphoethanolamine (n-C12:0) + ATP + Dodecanoate (n-C12:0) => AMP + Phosphatidylethanolamine (didodecanoyl, n-C12:0) + Diphosphate  (cytosol)
   Genes: WP_093249421.1 or WP_093256269.1

59. Glycerophosphodiester phosphodiesterase (Glycerophosphoglycerol), EC 3.1.4.46
   Glycerophosphoglycerol + H2O => Glycerol + Glycerol 3-phosphate + H+  (cytosol)
   Genes: WP_093250137.1 or WP_093253495.1 or WP_093253945.1

60. Lysophospholipase L2 (2-acylglycerophosphoglycerol, n-C14:1)
   2-Acyl-sn-glycero-3-phosphoglycerol (n-C14:1) + H2O => Glycerophosphoglycerol + H+ + Tetradecenoate (n-C14:1)  (cytosol)
   Genes: WP_093255818.1

61. 2-acyl-glycerophospho-ethanolamine acyltransferase (n-C14:1)
   2-Acyl-sn-glycero-3-phosphoethanolamine (n-C14:1) + ATP + Tetradecenoate (n-C14:1) => AMP + Phosphatidylethanolamine (ditetradec-7-enoyl, n-C14:1) + Diphosphate  (cytosol)
   Genes: WP_093249421.1 or WP_093256269.1

62. Lysophospholipase L2 (2-acylglycerophosphoglycerol, n-C18:0)
   2-Acyl-sn-glycero-3-phosphoglycerol (n-C18:0) + H2O => Glycerophosphoglycerol + H+ + Octadecanoate (n-C18:0)  (cytosol)
   Genes: WP_093255818.1

63. 2-acyl-glycerophospho-ethanolamine acyltransferase (n-C18:0), EC 2.3.1.40
   2-Acyl-sn-glycero-3-phosphoethanolamine (n-C18:0) + ATP + Octadecanoate (n-C18:0) => AMP + Phosphatidylethanolamine (dioctadecanoyl, n-C18:0) + Diphosphate  (cytosol)
   Genes: WP_093249421.1 or WP_093256269.1

64. 2-acyl-glycerophospho-glycerol acyltransferase (n-C18:0)
   2-Acyl-sn-glycero-3-phosphoglycerol (n-C18:0) + ATP + Octadecanoate (n-C18:0) => AMP + Phosphatidylglycerol (dioctadecanoyl, n-C18:0) + Diphosphate  (cytosol)
   Genes: WP_093249421.1 or WP_093256269.1

65. Lysophospholipase L2 (2-acylglycerophosphoglycerol, n-C18:1)
   2-Acyl-sn-glycero-3-phosphoglycerol (n-C18:1) + H2O => Glycerophosphoglycerol + H+ + Octadecenoate (n-C18:1)  (cytosol)
   Genes: WP_093255818.1

66. 2-acyl-glycerophospho-ethanolamine acyltransferase (n-C18:1)
   2-Acyl-sn-glycero-3-phosphoethanolamine (n-C18:1) + ATP + Octadecenoate (n-C18:1) => AMP + Phosphatidylethanolamine (dioctadec-11-enoyl, n-C18:1) + Diphosphate  (cytosol)
   Genes: WP_093249421.1 or WP_093256269.1

67. 2-acyl-glycerophospho-glycerol acyltransferase (n-C18:1)
   2-Acyl-sn-glycero-3-phosphoglycerol (n-C18:1) + ATP + Octadecenoate (n-C18:1) => AMP + Phosphatidylglycerol (dioctadec-11-enoyl, n-C18:1) + Diphosphate  (cytosol)
   Genes: WP_093249421.1 or WP_093256269.1

68. Phosphatidylglycerol phosphate phosphatase (periplasm, n-C14:0), EC 3.1.3.27
   H2O + Phosphatidylglycerophosphate (didodecanoyl, n-C12:0) => Phosphatidylglycerol (didodecanoyl, n-C12:0) + Phosphate  (periplasm)
   Genes: WP_093247645.1

69. Phospholipase A1 (phosphatidylglycerol, n-C12:0) (periplasm)
   H2O + Phosphatidylglycerol (didodecanoyl, n-C12:0) => 2-Acyl-sn-glycero-3-phosphoglycerol (n-C12:0) + Dodecanoate (n-C12:0) + H+  (periplasm)

70. Phospholipase A2 (phosphatidylglycerol, n-C12:0) (periplasm)
   H2O + Phosphatidylglycerol (didodecanoyl, n-C12:0) => 1-Acyl-sn-glycero-3-phosphoglycerol (n-C12:0) + Dodecanoate (n-C12:0) + H+  (periplasm)

71. Lysophospholipase L1 (2-acylglycerophosphoglycerol, n-C12:0) (periplasm)
   1-Acyl-sn-glycero-3-phosphoglycerol (n-C12:0) + H2O => Dodecanoate (n-C12:0) + Glycerophosphoglycerol + H+  (periplasm)
   Genes: WP_093251626.1

72. Glycerophosphodiester phosphodiesterase (Glycerophosphoglycerol), EC 3.1.4.46
   Glycerophosphoglycerol + H2O => Glycerol + Glycerol 3-phosphate + H+  (periplasm)
   Genes: WP_093253495.1

73. Phosphatidylglycerol phosphate phosphatase (periplasm, n-C14:0)
   H2O + Phosphatidylglycerophosphate (ditetradecanoyl, n-C14:0) => Phosphatidylglycerol (ditetradecanoyl, n-C14:0) + Phosphate  (periplasm)
   Genes: WP_093247645.1

74. Phospholipase A2 (phosphatidylglycerol, n-C14:0) (periplasm)
   H2O + Phosphatidylglycerol (ditetradecanoyl, n-C14:0) => 1-Acyl-sn-glycero-3-phosphoglycerol (n-C14:0) + H+ + Tetradecanoate (n-C14:0)  (periplasm)

75. Lysophospholipase L1 (2-acylglycerophosphoglycerol, n-C14:0) (periplasm)
   1-Acyl-sn-glycero-3-phosphoglycerol (n-C14:0) + H2O => Glycerophosphoglycerol + H+ + Tetradecanoate (n-C14:0)  (periplasm)
   Genes: WP_093251626.1

76. Phosphatidylglycerol phosphate phosphatase (periplasm, n-C14:1)
   H2O + Phosphatidylglycerophosphate (ditetradec-7-enoyl, n-C14:1) => Phosphatidylglycerol (ditetradec-7-enoyl, n-C14:1) + Phosphate  (periplasm)
   Genes: WP_093247645.1

77. Phospholipase A1 (phosphatidylglycerol, n-C14:1) (periplasm)
   H2O + Phosphatidylglycerol (ditetradec-7-enoyl, n-C14:1) => 2-Acyl-sn-glycero-3-phosphoglycerol (n-C14:1) + H+ + Tetradecenoate (n-C14:1)  (periplasm)

78. Phospholipase A2 (phosphatidylglycerol, n-C14:1) (periplasm)
   H2O + Phosphatidylglycerol (ditetradec-7-enoyl, n-C14:1) => 1-Acyl-sn-glycero-3-phosphoglycerol (n-C14:1) + H+ + Tetradecenoate (n-C14:1)  (periplasm)

79. Lysophospholipase L1 (2-acylglycerophosphoglycerol, n-C14:1) (periplasm)
   1-Acyl-sn-glycero-3-phosphoglycerol (n-C14:1) + H2O => Glycerophosphoglycerol + H+ + Tetradecenoate (n-C14:1)  (periplasm)
   Genes: WP_093251626.1

80. Phosphatidylglycerol phosphate phosphatase (periplasm, n-C16:0), EC 3.1.3.27
   H2O + Phosphatidylglycerophosphate (dihexadecanoyl, n-C16:0) => Phosphatidylglycerol (dihexadecanoyl, n-C16:0) + Phosphate  (periplasm)
   Genes: WP_093247645.1

81. Phospholipase A2 (phosphatidylglycerol, n-C16:0) (periplasm)
   H2O + Phosphatidylglycerol (dihexadecanoyl, n-C16:0) => 1-Acyl-sn-glycero-3-phosphoglycerol (n-C16:0) + H+ + Hexadecanoate (n-C16:0)  (periplasm)

82. Lysophospholipase L1 (2-acylglycerophosphoglycerol, n-C16:0) (periplasm)
   1-Acyl-sn-glycero-3-phosphoglycerol (n-C16:0) + H2O => Glycerophosphoglycerol + H+ + Hexadecanoate (n-C16:0)  (periplasm)
   Genes: WP_093251626.1

83. Phosphatidylglycerol phosphate phosphatase (periplasm, n-C16:1), EC 3.1.3.27
   H2O + Phosphatidylglycerophosphate (dihexadec-9-enoyl, n-C16:1) => Phosphatidylglycerol (dihexadec-9-enoyl, n-C16:1) + Phosphate  (periplasm)
   Genes: WP_093247645.1

84. Phospholipase A2 (phosphatidylglycerol, n-C16:1) (periplasm)
   H2O + Phosphatidylglycerol (dihexadec-9-enoyl, n-C16:1) => 1-Acyl-sn-glycero-3-phosphoglycerol (n-C16:1) + H+ + Hexadecenoate (n-C16:1)  (periplasm)

85. Lysophospholipase L1 (2-acylglycerophosphoglycerol, n-C16:1) (periplasm)
   1-Acyl-sn-glycero-3-phosphoglycerol (n-C16:1) + H2O => Glycerophosphoglycerol + H+ + Hexadecenoate (n-C16:1)  (periplasm)
   Genes: WP_093251626.1

86. Phosphatidylglycerol phosphate phosphatase (periplasm, n-C18:0), EC 3.1.3.27
   H2O + Phosphatidylglycerophosphate (dioctadecanoyl, n-C18:0) => Phosphatidylglycerol (dioctadecanoyl, n-C18:0) + Phosphate  (periplasm)
   Genes: WP_093247645.1

87. Phospholipase A1 (phosphatidylglycerol, n-C18:0) (periplasm)
   H2O + Phosphatidylglycerol (dioctadecanoyl, n-C18:0) => 2-Acyl-sn-glycero-3-phosphoglycerol (n-C18:0) + H+ + Octadecanoate (n-C18:0)  (periplasm)

88. Phosphatidylglycerol phosphate phosphatase (periplasm, n-C18:1), EC 3.1.3.27
   H2O + Phosphatidylglycerophosphate (dioctadec-11-enoyl, n-C18:1) => Phosphatidylglycerol (dioctadec-11-enoyl, n-C18:1) + Phosphate  (periplasm)
   Genes: WP_093247645.1

89. Phospholipase A1 (phosphatidylglycerol, n-C18:1) (periplasm)
   H2O + Phosphatidylglycerol (dioctadec-11-enoyl, n-C18:1) => 2-Acyl-sn-glycero-3-phosphoglycerol (n-C18:1) + H+ + Octadecenoate (n-C18:1)  (periplasm)

90. Phospholipase A1 (phosphatidylethanolamine, n-C12:0) (periplasm)
   H2O + Phosphatidylethanolamine (didodecanoyl, n-C12:0) => 2-Acyl-sn-glycero-3-phosphoethanolamine (n-C12:0) + Dodecanoate (n-C12:0) + H+  (periplasm)

91. Phospholipase A1 (phosphatidylethanolamine, n-C14:0) (periplasm)
   H2O + Phosphatidylethanolamine (ditetradecanoyl, n-C14:0) => 2-Acyl-sn-glycero-3-phosphoethanolamine (n-C14:0) + H+ + Tetradecanoate (n-C14:0)  (periplasm)

92. Phospholipase A1 (phosphatidylethanolamine, n-C14:1) (periplasm)
   H2O + Phosphatidylethanolamine (ditetradec-7-enoyl, n-C14:1) => 2-Acyl-sn-glycero-3-phosphoethanolamine (n-C14:1) + H+ + Tetradecenoate (n-C14:1)  (periplasm)

93. Phospholipase A1 (phosphatidylethanolamine, n-C16:0) (periplasm), EC 3.1.1.32
   H2O + Phosphatidylethanolamine (dihexadecanoyl, n-C16:0) => 2-Acyl-sn-glycero-3-phosphoethanolamine (n-C16:0) + H+ + Hexadecanoate (n-C16:0)  (periplasm)

94. Phospholipase A1 (phosphatidylethanolamine, n-C16:1) (periplasm)
   H2O + Phosphatidylethanolamine (dihexadec-9enoyl, n-C16:1) => 2-Acyl-sn-glycero-3-phosphoethanolamine (n-C16:1) + H+ + Hexadecenoate (n-C16:1)  (periplasm)

95. Phospholipase A1 (phosphatidylethanolamine, n-C18:0) (periplasm), EC 3.1.1.32
   H2O + Phosphatidylethanolamine (dioctadecanoyl, n-C18:0) => 2-Acyl-sn-glycero-3-phosphoethanolamine (n-C18:0) + H+ + Octadecanoate (n-C18:0)  (periplasm)

96. Phospholipase A1 (phosphatidylethanolamine, n-C18:1) (periplasm)
   H2O + Phosphatidylethanolamine (dioctadec-11-enoyl, n-C18:1) => 2-Acyl-sn-glycero-3-phosphoethanolamine (n-C18:1) + H+ + Octadecenoate (n-C18:1)  (periplasm)

97. Phospholipase A2 (phosphatidate, n-C12:0) (periplasm), EC 3.1.1.4
   H2O + 1,2-didodecanoyl-sn-glycerol 3-phosphate => 1-dodecanoyl-sn-glycerol 3-phosphate + Dodecanoate (n-C12:0) + H+  (periplasm)

98. Lysophospholipase L1 (2-acylglycerophosphotidate, n-C12:0) (periplasm), EC 3.1.1.5
   1-dodecanoyl-sn-glycerol 3-phosphate + H2O => Dodecanoate (n-C12:0) + Glycerol 3-phosphate + H+  (periplasm)
   Genes: WP_093251626.1

99. Phospholipase A2 (phosphatidate, n-C14:0) (periplasm), EC 3.1.1.4
   H2O + 1,2-ditetradecanoyl-sn-glycerol 3-phosphate => 1-tetradecanoyl-sn-glycerol 3-phosphate + H+ + Tetradecanoate (n-C14:0)  (periplasm)

100. Lysophospholipase L1 (2-acylglycerophosphotidate, n-C14:0) (periplasm), EC 3.1.1.5
   1-tetradecanoyl-sn-glycerol 3-phosphate + H2O => Glycerol 3-phosphate + H+ + Tetradecanoate (n-C14:0)  (periplasm)
   Genes: WP_093251626.1

101. Phospholipase A2 (phosphatidate, n-C14:1) (periplasm), EC 3.1.1.4
   H2O + 1,2-ditetradec-7-enoyl-sn-glycerol 3-phosphate => 1-tetradec-7-enoyl-sn-glycerol 3-phosphate + H+ + Tetradecenoate (n-C14:1)  (periplasm)

102. Lysophospholipase L1 (2-acylglycerophosphotidate, n-C14:1) (periplasm), EC 3.1.1.5
   1-tetradec-7-enoyl-sn-glycerol 3-phosphate + H2O => Glycerol 3-phosphate + H+ + Tetradecenoate (n-C14:1)  (periplasm)
   Genes: WP_093251626.1

103. Phospholipase A2 (phosphatidate, n-C16:0) (periplasm), EC 3.1.1.4
   H2O + 1,2-dihexadecanoyl-sn-glycerol 3-phosphate => 1-hexadecanoyl-sn-glycerol 3-phosphate + H+ + Hexadecanoate (n-C16:0)  (periplasm)

104. Lysophospholipase L1 (2-acylglycerophosphotidate, n-C16:0) (periplasm), EC 3.1.1.5
   1-hexadecanoyl-sn-glycerol 3-phosphate + H2O => Glycerol 3-phosphate + H+ + Hexadecanoate (n-C16:0)  (periplasm)
   Genes: WP_093251626.1

105. Phospholipase A2 (phosphatidate, n-C16:1) (periplasm)
   H2O + 1,2-dihexadec-9-enoyl-sn-glycerol 3-phosphate => 1-hexadec-9-enoyl-sn-glycerol 3-phosphate + H+ + Hexadecenoate (n-C16:1)  (periplasm)

106. Lysophospholipase L1 (2-acylglycerophosphotidate, n-C16:1) (periplasm)
   1-hexadec-9-enoyl-sn-glycerol 3-phosphate + H2O => Glycerol 3-phosphate + H+ + Hexadecenoate (n-C16:1)  (periplasm)
   Genes: WP_093251626.1

107. Phospholipase A2 (phosphatidate, n-C18:0) (periplasm), EC 3.1.1.4
   H2O + 1,2-dioctadecanoyl-sn-glycerol 3-phosphate => 1-octadecanoyl-sn-glycerol 3-phosphate + H+ + Octadecanoate (n-C18:0)  (periplasm)

108. Lysophospholipase L1 (2-acylglycerophosphotidate, n-C18:0) (periplasm), EC 3.1.1.5
   1-octadecanoyl-sn-glycerol 3-phosphate + H2O => Glycerol 3-phosphate + H+ + Octadecanoate (n-C18:0)  (periplasm)
   Genes: WP_093251626.1

109. Phospholipase A2 (phosphatidate, n-C18:1) (periplasm)
   H2O + 1,2-dioctadec-11-enoyl-sn-glycerol 3-phosphate => 1-octadec-11-enoyl-sn-glycerol 3-phosphate + H+ + Octadecenoate (n-C18:1)  (periplasm)

110. Lysophospholipase L1 (2-acylglycerophosphotidate, n-C18:1) (periplasm)
   1-octadec-11-enoyl-sn-glycerol 3-phosphate + H2O => Glycerol 3-phosphate + H+ + Octadecenoate (n-C18:1)  (periplasm)
   Genes: WP_093251626.1

111. Phospholipase A2 (phosphatidylethanolamine, n-C18:0) (periplasm)
   H2O + Phosphatidylethanolamine (dioctadecanoyl, n-C18:0) => 1-Acyl-sn-glycero-3-phosphoethanolamine (n-C18:0) + H+ + Octadecanoate (n-C18:0)  (periplasm)

112. Lysophospholipase L1 (2-acylglycerophosphoethanolamine, n-C18:0) (periplasm)
   1-Acyl-sn-glycero-3-phosphoethanolamine (n-C18:0) + H2O => Sn-Glycero-3-phosphoethanolamine + H+ + Octadecanoate (n-C18:0)  (periplasm)
   Genes: WP_093251626.1

113. Glycerophosphodiester phosphodiesterase (Glycerophosphoethanolamine), EC 3.1.4.46
   Sn-Glycero-3-phosphoethanolamine + H2O => Ethanolamine + Glycerol 3-phosphate + H+  (periplasm)
   Genes: WP_093253495.1

114. Sulfite reductase
   5 H+ + 3 NADH + Sulfite => 3 H2O + Hydrogen sulfide + 3 NAD+  (cytosol)

Genes: WP_093249421.1, WP_093256269.1, WP_093249273.1, WP_093251477.1, WP_093253285.1, WP_093247830.1, WP_093249957.1, WP_093248630.1, WP_093250354.1, WP_093250900.1, WP_093250137.1, WP_093253495.1, WP_093253945.1, WP_093255040.1, WP_093251626.1, WP_093255818.1, WP_093247645.1, WP_093255820.1